MapMan bin: Vesicle trafficking > post-Golgi trafficking > clathrin coated vesicle (CCV) machinery > CCV plasma membrane detachment
Species: Erigeron canadensis
Database: MapMan bin assignment (PLAZA 5.0)
Identifier: 22.3.1.9
Parent bin: Vesicle trafficking > post-Golgi trafficking > clathrin coated vesicle (CCV) machinery
Child terms with annotated genes: Vesicle trafficking > post-Golgi trafficking > clathrin coated vesicle (CCV) machinery > CCV plasma membrane detachment > dynamin (DRP2) (3)

Vesicle trafficking > post-Golgi trafficking > clathrin coated vesicle (CCV) machinery > CCV plasma membrane detachment > dynamin (DRP2) (3):
ECA234G4631, ECA236G1940, ECA240G2161
